Phytohormone action > jasmonic acid > biosynthesis > acyl-CoA thioesterase (ACH)
Cucumis sativus, MapMan bin assignment (MapMan store resource 536)

Identifier: 11.7.1.9
Parent bin: Phytohormone action > jasmonic acid > biosynthesis

Genes assigned to this bin (1):
- csav3_3g008950
